Pathway: O-Antigen nucleotide sugar biosynthesis - Besnoitia besnoiti
KEGG pathway bbes00541
Organism: Besnoitia besnoiti (Eukaryotes > Protists > Alveolates > Apicomplexans)
Derived from the reference map by orthology, which does not show that the pathway is active here.
Only part of this genome's gene assignments is listed here.
Class: Metabolism > Glycan biosynthesis and metabolism

Reactions
  GDP-mannose => GDP-4-dehydro-6-deoxy-D-mannose. GDP-mannose <=> GDP-4-dehydro-6-deoxy-D-mannose + H2O (R00888, EC 4.2.1.47). Catalysed by GDPmannose 4,6-dehydratase: BESB_081810.
  D-Mannose 1-phosphate <=> GDP-mannose. GTP + D-Mannose 1-phosphate <=> Diphosphate + GDP-mannose (R00885, EC 2.7.7.13). Catalysed by mannose-1-phosphate guanylyltransferase: BESB_083990.
  D-Glucose 1-phosphate <=> UDP-glucose. UTP + D-Glucose 1-phosphate <=> Diphosphate + UDP-glucose (R00289, EC 2.7.7.64). Catalysed by UDP-sugar pyrophosphorylase: BESB_039100.
